EMBL GEMs Tepidiphilus thermophilus JCM 19170: Folate Metabolism
Organism: Tepidiphilus thermophilus JCM 19170
12 reactions and 8 genes.
The model file names no subsystems; reactions are grouped by the subsystem or pathway that their identifiers have in BiGG, VMH, KEGG or MetaCyc, so a group may be only a fragment of its pathway.

1. Glycolaldehyde dehydrogenase, EC 1.2.1.21
   Glycolaldehyde + H2O + Nicotinamide adenine dinucleotide -> Glycolate + 2 H+ + Nicotinamide adenine dinucleotide - reduced  (cytosol)

2. 2-amino-4-hydroxy-6-hydroxymethyldihydropteridine diphosphokinase
   ATP + 2 Amino 4 hydroxy 6 hydroxymethyl 7 8 dihydropteridine -> AMP + H+ + 2 Amino 4 hydroxy 6 hydroxymethyl 7 8 dihydropteridine diphosphate  (cytosol)
   Genes: WP_055422685.1

3. Dihydropteroate synthase, EC 2.5.1.15
   4-Aminobenzoate + 2 Amino 4 hydroxy 6 hydroxymethyl 7 8 dihydropteridine diphosphate -> Dihydropteroate + Diphosphate  (cytosol)
   Genes: WP_055423514.1

4. Methylenetetrahydrofolate dehydrogenase (NADP), EC 1.5.1.5
   5,10-Methylenetetrahydrofolate + Nicotinamide adenine dinucleotide phosphate <-> 5,10-Methenyltetrahydrofolate + Nicotinamide adenine dinucleotide phosphate - reduced  (cytosol)
   Genes: WP_055423571.1

5. Methenyltetrahydrofolate cyclohydrolase, EC 3.5.4.9
   H2O + 5,10-Methenyltetrahydrofolate <-> 10-Formyltetrahydrofolate + H+  (cytosol)
   Genes: WP_055423571.1

6. Formyltetrahydrofolate deformylase, EC 3.5.1.10
   10-Formyltetrahydrofolate + H2O -> Formate + H+ + 5,6,7,8-Tetrahydrofolate  (cytosol)
   Genes: WP_055423380.1

7. Tetrahydrofolate aminomethyltransferase, EC 2.1.2.10
   H2O + 5,10-Methenyltetrahydrofolate -> 5-Formyltetrahydrofolate + H+  (cytosol)
   Genes: WP_055423798.1

8. Aminomethyltransferase, EC 2.1.2.10
   5-Formyltetrahydrofolate + H+ -> H2O + 5,10-Methenyltetrahydrofolate  (cytosol)
   Genes: WP_088178278.1

9. 5 formethyltetrahydrofolate cyclo ligase, EC 6.3.3.2
   5-Formyltetrahydrofolate + ATP -> ADP + 5,10-Methenyltetrahydrofolate + Phosphate  (cytosol)
   Genes: WP_088178278.1

10. 5 10 methylenetetrahydrofolatereductase  NADPH, EC 1.5.1.20
   2 H+ + 5,10-Methylenetetrahydrofolate + Nicotinamide adenine dinucleotide phosphate - reduced -> 5-Methyltetrahydrofolate + Nicotinamide adenine dinucleotide phosphate  (cytosol)
   Genes: WP_055423967.1

11. Dihydrofolate reductase
   7,8-Dihydrofolate + Nicotinamide adenine dinucleotide phosphate <-> Nicotinamide adenine dinucleotide phosphate - reduced + Folate  (cytosol)
   Genes: WP_055422792.1

12. Folate reductase, EC 1.5.1.3
   Nicotinamide adenine dinucleotide phosphate - reduced + Folate -> 7,8-Dihydrofolate + Nicotinamide adenine dinucleotide phosphate  (cytosol)
   Genes: WP_055422792.1

Genes: WP_055422792.1, WP_055423514.1, WP_088178278.1, WP_055423380.1, WP_055422685.1, WP_055423571.1, WP_055423967.1, WP_055423798.1